Glycerolipid metabolism - Ammonicoccus fulvus
KEGG pathway afuv00561
Organism: Ammonicoccus fulvus (Prokaryotes > Bacteria > Actinomycetota > Ammonicoccus)
Derived from the reference map by orthology, which does not show that the pathway is active here.
Class: Metabolism > Lipid metabolism

## Reactions
* 1-Acyl-sn-glycerol 3-phosphate => Phosphatidate. Phosphatidate + CoA <=> 1-Acyl-sn-glycerol 3-phosphate + Acyl-CoA (R02241, EC 2.3.1.51). Catalysed by 1-acyl-sn-glycerol-3-phosphate acyltransferase: AADG42_09050, AADG42_09765, AADG42_13900, AADG42_13905, AADG42_18015.
* 1,2-Diacyl-sn-glycerol => Triacylglycerol. Triacylglycerol + CoA <=> 1,2-Diacyl-sn-glycerol + Acyl-CoA (R02251, EC 2.3.1.20). Catalysed by wax synthase / diacylglycerol O-acyltransferase: AADG42_08025.
* sn-Glycerol 3-phosphate => Glycerol. sn-Glycerol 3-phosphate + H2O <=> Glycerol + Orthophosphate (R00841, EC 3.1.3.21). Catalysed by glycerol-1-phosphatase: AADG42_12190.
* Glycerol => sn-Glycerol 3-phosphate. ATP + Glycerol <=> ADP + sn-Glycerol 3-phosphate (R00847, EC 2.7.1.30). Catalysed by glycerol kinase: glpK (AADG42_07390).
* 1,2-Diacyl-sn-glycerol => Phosphatidate. ATP + 1,2-Diacyl-sn-glycerol <=> ADP + Phosphatidate (R02240, EC 2.7.1.107). Catalysed by diacylglycerol kinase (ATP): AADG42_12085.
* D-Glycerate => 2-Phospho-D-glycerate. D-Glycerate + ATP <=> 2-Phospho-D-glycerate + ADP (R08572, EC 2.7.1.165). Catalysed by glycerate 2-kinase: AADG42_11455, AADG42_14095.
* Glycerol <=> D-Glyceraldehyde. Glycerol + NADP+ <=> D-Glyceraldehyde + NADPH + H+ (R01041, EC 1.1.1.2). Catalysed by alcohol dehydrogenase (NADP+): AADG42_17345.
